# Multi-process regulation > TOR (Target Of Rapamycin) signalling > TORC complex > phosphatidylinositol kinase component TOR

Organism: Spirodela polyrhiza
Source: MapMan bin assignment (MapMan store resource 545)

Genes assigned to this bin (1):
- spipo4g0078200

Identifier: 27.10.1.1
Parent bin: Multi-process regulation > TOR (Target Of Rapamycin) signalling > TORC complex
